1,4-dihydroxy-2-naphthoate biosynthesis in Porphyromonas gulae

Class: Quinol/quinone metabolism. Proteins placed by automatic annotation (unreviewed entries).

Sub-pathway: 1,4-dihydroxy-2-naphthoate from chorismate
Step 2 of 7: 2-succinyl-5-enolpyruvyl-6-hydroxy-3-cyclohexene-1-carboxylic-acid synthase (EC 2.2.1.9). Genes: menD (HR15_00500, A0A0A2FVF4)
  isochorismate + 2-oxoglutarate + H(+) = 5-enolpyruvoyl-6-hydroxy-2-succinyl-cyclohex-3-ene-1-carboxylate + CO2 [RHEA:25593]
Step 6 of 7: 1,4-dihydroxy-2-naphthoyl-CoA synthase (EC 4.1.3.36). Genes: menB (HR15_00505, A0A0A2G3B8)
  2-succinylbenzoyl-CoA + H(+) = 1,4-dihydroxy-2-naphthoyl-CoA + H2O [RHEA:26562]
